A KEGG organism pathway
Organism: Vigna umbellata (ricebean) (Eukaryotes > Plants > Eudicots > Pea family)
Genes are placed on KEGG's reference pathway by orthology. The organism may not use every step.
Only part of this genome's gene assignments is listed here.

Genes
  LOC124832573 (124832573): ATPase GET3A [K01551; EC 7.3.2.7, 7.3.-.-]
  LOC124847221 (124847221): ATPase GET3B-like [K01551; EC 7.3.2.7, 7.3.-.-]
  SECA2 (124830868): uncharacterized protein LOC124830868 [K03070; EC 7.4.2.8]
  AGY1 (124837557): LOW QUALITY PROTEIN: protein translocase subunit SecA, chloroplastic [K03070; EC 7.4.2.8]
  124819586: chloroplast processing peptidase-like isoform X1 [K03100; EC 3.4.21.89]
  124824513: probable thylakoidal processing peptidase 2, chloroplastic [K03100; EC 3.4.21.89]
  124838385: chloroplast processing peptidase-like [K03100; EC 3.4.21.89]
  124840565: signal recognition particle subunit SRP14 [K03104]
  124820189: signal recognition particle subunit SRP19 [K03105]
  124832193: signal recognition particle 54 kDa protein 2-like [K03106; EC 3.6.5.4]
  124844624: signal recognition particle 54 kDa protein 2 [K03106; EC 3.6.5.4]
  124827424: signal recognition particle subunit SRP68 [K03107]
  124845198: signal recognition particle subunit SRP72 [K03108]
  124827273: signal recognition particle subunit SRP9 [K03109]
  CPFTSY (124828193): fused signal recognition particle receptor [K03110]
  124819712: sec-independent protein translocase protein TatA [K03116]
  124824359: sec-independent protein translocase protein TatC [K03118]
  ALB3 (124842166): inner membrane protein PPF-1, chloroplastic [K03217]
  124822394: protein transport protein Sec61 subunit gamma [K07342]
  124830842: protein transport protein Sec61 subunit gamma [K07342]
  LOC124823881 (124823881): protein transport protein SEC61 subunit beta [K09481]
  124828859: protein transport protein Sec61 subunit beta-like [K09481]
  LOC124839696 (124839696): protein transport protein SEC61 subunit beta [K09481]
  124843896: protein transport protein Sec61 subunit beta-like [K09481]
  LOC148196796 (148196796): protein transport protein SEC61 subunit beta [K09481]
  LOC124820015 (124820015): endoplasmic reticulum chaperone BiP [K09490; EC 5.6.1.10]
  LOC124824230 (124824230): luminal-binding protein [K09490; EC 5.6.1.10]
  ATERDJ2A (124834255): translocation protein SEC63 [K09540]
  124842052: signal recognition particle receptor subunit beta [K12272]
  124834710: translocation protein SEC62 [K12275]
  124843078: signal peptidase complex subunit 1 [K12946; EC 3.4.-.-]
  124841918: signal peptidase complex subunit 2 [K12947; EC 3.4.-.-]
  124819925: signal peptidase complex catalytic subunit SEC11C-like [K13280; EC 3.4.21.89]
  124837140: signal peptidase complex catalytic subunit SEC11A [K13280; EC 3.4.21.89]
  124837662: signal recognition particle receptor subunit alpha [K13431]
  TPR8 (124821502): small glutamine-rich tetratricopeptide repeat-containing protein alpha [K16365]
  124843642: Golgi to ER traffic protein 4 [K23387]
  LOC124822698 (124822698): large proline-rich protein BAG6 [K23390]
  124844731: SRP-independent targeting protein 2 [K27164]

Name of this pathway: Protein export - Vigna umbellata (ricebean)
KEGG pathway vum03060
Class: Genetic Information Processing > Folding, sorting and degradation

The protein export is the active transport of proteins from the cytoplasm to the exterior of the cell, or to the periplasmic compartment in Gram-negative bacteria. The sec dependent pathway is the general protein export system that transports newly synthesized proteins into or across the cell membrane. The translocation channel is formed from a conserved trimeric membrane protein complex, called the Sec61/SecY complex. The twin-arginine translocation (Tat) pathway is another protein transport system that transports folded proteins in bacteria, archaea, and chloroplasts. Many Tat systems comprise three functionally different membrane proteins, TatA, TatB, and TatC, but TatA and TatE seem to have overlapping functions, with TatA having by far the more important role.
